Organism: Volvox carteri
Source: VcarteriCyc enzyme list, placed on PMN pathways by enzyme name (computationally predicted pathway/genome database)

Reaction steps:
1. 2 ATP + L-glutamine + hydrogen carbonate + H2O => L-glutamate + carbamoyl phosphate + 2 ADP + phosphate + 2 H+ (EC 6.3.5.5)
   enzyme: carbamoyl phosphate synthetase, encoded by Vocar.0030s0063, Vocar.0064s0016
2. acetyl-CoA + L-glutamate => N-acetyl-L-glutamate + coenzyme A + H+ (EC 2.3.1.1)
   enzyme: N-acetylglutamate synthase, encoded by Vocar.0024s0202, Vocar.0001s1560
3. N-acetyl-L-glutamate + ATP => N-acetylglutamyl-phosphate + ADP (EC 2.7.2.8)
   enzyme: acetylglutamate kinase, encoded by Vocar.0007s0382
4. H+ + N-acetylglutamyl-phosphate + NADPH => N-acetyl-L-glutamate 5-semialdehyde + NADP+ + phosphate (EC 1.2.1.38)
   enzyme: N-acetylglutamylphosphate reductase, encoded by Vocar.0014s0077
5. L-glutamate + N-acetyl-L-glutamate 5-semialdehyde <=> N-acetyl-L-ornithine + 2-oxoglutarate (EC 2.6.1.11)
   enzyme: N-acetylornithine aminotransferase, encoded by Vocar.0002s0563
6. N-acetyl-L-ornithine + H2O => L-ornithine + acetate (EC 3.5.1.16)
   enzyme: acetylornithine deacetylase, encoded by Vocar.0083s0008
7. L-ornithine + carbamoyl phosphate <=> H+ + L-citrulline + phosphate (EC 2.1.3.3)
   enzyme: ornithine carbamoyltransferase, encoded by Vocar.0016s0099
   follows step 1
8. L-aspartate + L-citrulline + ATP => H+ + L-arginino-succinate + diphosphate + AMP (EC 6.3.4.5)
   enzyme: argininosuccinate synthase, encoded by Vocar.0011s0205
9. L-arginino-succinate => L-arginine + fumarate (EC 4.3.2.1)
   enzyme: argininosuccinate lyase, encoded by Vocar.0045s0065

Genes (11): Vocar.0030s0063, Vocar.0064s0016, Vocar.0024s0202, Vocar.0001s1560, Vocar.0007s0382, Vocar.0014s0077, Vocar.0002s0563, Vocar.0083s0008, Vocar.0016s0099, Vocar.0011s0205, Vocar.0045s0065

The pathway described above is: L-arginine biosynthesis I (via L-ornithine)

Identifier: ARGSYN-PWY
Pathway class: L-arginine Biosynthesis
Sub-pathways: L-ornithine biosynthesis I
Linked pathways: L-glutamate -> L-glutamate Biosynthesis; L-aspartate -> L-aspartate biosynthesis
Evidence in the reference record: computational

Summary (from the reference record of this pathway):
In bacteria, fungi and plants, arginine is synthesized from ornithine. Ornithine can be formed either from the liner pathway (depicted here), or from the cyclic pathway (arginine biosynthesis II (acetyl cycle)). In the linear pathway, acetylornithine deacetylase (NAOD) is required for releasing ornithine from acetylornithine. NAOD activity has not been reported in plants. In the cyclic pathway, acetylornithine:N-acetylglutamate actyltransferase is required for releasing ornithine from acetylornithine. Arabidopsis homologs have been identified for catalyzing each of the steps in arginine biosynthesis. Yet, none has been demonstrated with enzyme activity experimentally.
